Yjefn3
Organism: Mus musculus (translated from human by orthology)
Evidence: text mining, prediction, high-throughput screens or automatic expansion of pathway diagrams; not curated as such by hand
Identifier: F6W8I0
Protein name: YjeF N-terminal domain-containing protein 3

Text-mined or predicted regulation:
1. Transcription factors without a cited paper, each regulates transcription of Yjefn3: Ctcf, Egr1, Esr1, Znf263 [PAZAR, DoRothEA confidence D]; E2f1 [HOCOMOCO, PAZAR, DoRothEA confidence C]; Ep300 [ENCODE-distal]; Mynn [ReMap, DoRothEA confidence D]